Organism: Streptomyces diastatochromogenes. Proteins placed by automatic annotation (unreviewed entries).

Sub-pathway: L-methionine from S-methyl-5-thio-alpha-D-ribose 1-phosphate
Step 1 of 6: S-methyl-5-thioribose-1-phosphate isomerase (EC 5.3.1.23). Genes: mtnA (BEK98_43425, A0A233RWB3), mtnA (BEK98_13615, A0A233SKN8)
  5-(methylsulfanyl)-alpha-D-ribose 1-phosphate = 5-(methylsulfanyl)-D-ribulose 1-phosphate [RHEA:19989]
Step 2 of 6: methylthioribulose 1-phosphate dehydratase (EC 4.2.1.109). Genes: mtnB (BEK98_13625, A0A233SKT1)
  5-(methylsulfanyl)-D-ribulose 1-phosphate = 5-methylsulfanyl-2,3-dioxopentyl phosphate + H2O [RHEA:15549]
Step 3 of 6: acireductone synthase (EC 3.1.3.77). Genes: mtnC (BEK98_13630, A0A233SKP3)
  5-methylsulfanyl-2,3-dioxopentyl phosphate + H2O = 1,2-dihydroxy-5-(methylsulfanyl)pent-1-en-3-one + phosphate [RHEA:21700]
Step 5 of 6: acireductone dioxygenase (Ni(2+)-requiring) (EC 1.13.11.53); acireductone dioxygenase (Fe(2+)-requiring) (EC 1.13.11.54). Genes: mtnD (BEK98_13635, A0A233SKL9)
  1,2-dihydroxy-5-(methylsulfanyl)pent-1-en-3-one + O2 = 3-(methylsulfanyl)propanoate + CO + formate + 2 H(+) [RHEA:14161]
  1,2-dihydroxy-5-(methylsulfanyl)pent-1-en-3-one + O2 = 4-methylsulfanyl-2-oxobutanoate + formate + 2 H(+) [RHEA:24504]

Pathway: L-methionine biosynthesis via salvage pathway (amino-acid biosynthesis) in Streptomyces diastatochromogenes.
